Phenylacetate degradation in Actinomadura latina

Class: Aromatic compound metabolism. Proteins placed by automatic annotation (unreviewed entries).

Member: phenylacetate--CoA ligase (EC 6.2.1.30). Genes: HGB48_23855 (A0A846Z0H2)
  2-phenylacetate + ATP + CoA = phenylacetyl-CoA + AMP + diphosphate [RHEA:20956]
